Pyrimidine synthesis in Lactobacillus coleohominis 101 4 CHN
Subsystem of AGORA2 Lactobacillus coleohominis 101 4 CHN, a genome-scale metabolic model of Lactobacillus coleohominis 101 4 CHN, version 2.01. It holds 22 reactions and 14 genes.
Reactions are grouped by the subsystem they have in other AGORA2 strains.

1. Carbamoyl-Phosphate Synthase (Glutamine-Hydrolysing), EC 6.3.5.5
   2 ATP + L-glutamine + H2O + Bicarbonate => 2 ADP + Carbamoyl phosphate + L-glutamate + 2 H+ + phosphate  (cytoplasm)
   Genes: 575594.3.356_1.peg or 575594.3.357_4.peg or 575594.3.399_1.peg or 575594.3.400_4.peg

2. aspartate carbamoyltransferase, EC 2.1.3.2
   L-aspartate + Carbamoyl phosphate => N-Carbamoyl-L-aspartate + H+ + phosphate  (cytoplasm)
   Genes: 575594.3.402_5.peg

3. Dihydroorotase, EC 3.5.2.3
   (S)-dihydroorotate + H2O <=> N-Carbamoyl-L-aspartate + H+  (cytoplasm)
   Genes: 575594.3.401_6.peg

4. CTP Synthase (Glutamine), EC 6.3.4.2
   ATP + L-glutamine + H2O + UTP => ADP + CTP + L-glutamate + 2 H+ + phosphate  (cytoplasm)
   Genes: 575594.3.1457_19.peg

5. Orotidine-5-phosphate pyrophosphate phosphoribosyltransferase, EC 2.4.2.10
   Orotate + 5-Phospho-alpha-D-ribose 1-diphosphate => Orotidine 5-phosphate + Diphosphate  (cytoplasm)
   Genes: 575594.3.1624_13.peg

6. Orotidine-5-Phosphate Decarboxylase, EC 4.1.1.23
   H+ + Orotidine 5-phosphate => CO2 + UMP  (cytoplasm)
   Genes: 575594.3.1623_14.peg

7. thymidine kinase GTPThymidine, EC 2.7.1.21
   GTP + Thymidine => dTMP + GDP + H+  (cytoplasm)

8. Uridine Kinase (ATP:Uridine), EC 2.7.1.213, 2.7.1.48
   ATP + Uridine => ADP + H+ + UMP  (cytoplasm)
   Genes: g.2455.peg.1707

9. cytidine kinase (dCTP:Cytidine), EC 2.7.1.48
   Cytidine + dCTP => CMP + dCDP + H+  (cytoplasm)
   Genes: g.2455.peg.1707

10. cytidine kinase (dUTP:Cytidine), EC 2.7.1.48
   Cytidine + dUTP => CMP + dUDP + H+  (cytoplasm)
   Genes: g.2455.peg.1707

11. cytidine kinase (dATP:Cytidine), EC 2.7.1.48
   Cytidine + dATP => CMP + dADP + H+  (cytoplasm)
   Genes: g.2455.peg.1707

12. cytidine kinase (dGTP:Cytidine), EC 2.7.1.48
   Cytidine + dGTP => CMP + dGDP + H+  (cytoplasm)
   Genes: g.2455.peg.1707

13. cytidine kinase (dTTP:Cytidine), EC 2.7.1.48
   Cytidine + dTTP => CMP + dTDP + H+  (cytoplasm)
   Genes: g.2455.peg.1707

14. uridine kinase (GTP:Uridine), EC 2.7.1.48
   GTP + Uridine => GDP + H+ + UMP  (cytoplasm)
   Genes: g.2455.peg.1707

15. uridine kinase (ITP:Uridine), EC 2.7.1.48
   ITP(3-) + Uridine => H+ + IDP(3-) + UMP  (cytoplasm)
   Genes: g.2455.peg.1707

16. uridine kinase (UTP:Uridine), EC 2.7.1.48
   Uridine + UTP => H+ + UDP + UMP  (cytoplasm)
   Genes: g.2455.peg.1707

17. uridine kinase (dCTP:Uridine), EC 2.7.1.48
   dCTP + Uridine => dCDP + H+ + UMP  (cytoplasm)
   Genes: g.2455.peg.1707

18. uridine kinase (dUTP:Uridine), EC 2.7.1.48
   dUTP + Uridine => dUDP + H+ + UMP  (cytoplasm)
   Genes: g.2455.peg.1707

19. uridine kinase (dATP:Uridine), EC 2.7.1.48
   dATP + Uridine => dADP + H+ + UMP  (cytoplasm)
   Genes: g.2455.peg.1707

20. uridine kinase (dGTP:Uridine), EC 2.7.1.48
   dGTP + Uridine => dGDP + H+ + UMP  (cytoplasm)
   Genes: g.2455.peg.1707

21. uridine kinase (dTTP:Uridine), EC 2.7.1.48
   dTTP + Uridine => dTDP + H+ + UMP  (cytoplasm)
   Genes: g.2455.peg.1707

22. yUMP synthetase, EC 4.2.1.70
   alpha-D-Ribose 5-phosphate + uracil <=> H2O + Pseudouridine 5-phosphate  (cytoplasm)
   Genes: (g.2455.peg.1653 and g.2455.peg.1550) or unknown genes and g.2455.peg.1665 and unknown genes and g.2455.peg.928)

Genes: 575594.3.402_5.peg, 575594.3.356_1.peg, 575594.3.357_4.peg, 575594.3.399_1.peg, 575594.3.400_4.peg, 575594.3.1457_19.peg, 575594.3.401_6.peg, 575594.3.1623_14.peg, 575594.3.1624_13.peg, g.2455.peg.1707, g.2455.peg.1653, g.2455.peg.1550, g.2455.peg.1665, g.2455.peg.928